Organism: Glycine max
Source: MapMan bin assignment (PLAZA 5.0)

Genes assigned to this bin (6):
LOC100788840, LOC100792524, LOC100793729, LOC100808571, LOC100812800, LOC100814438

MapMan bin: Cell cycle organisation > cell cycle control > cyclin-dependent regulation > cyclin-dependent protein kinase complex > catalytic component CDKG
Identifier: 13.1.1.2.7
Parent bin: Cell cycle organisation > cell cycle control > cyclin-dependent regulation > cyclin-dependent protein kinase complex
